Predicted complex HSCB-KIAA1217-PRRC1-RUBCNL and others
Organism: Homo sapiens
Complex Portal accession: CPX-14090

Components:
SEC24D (Protein transport protein Sec24D, UniProt O94855)
SEC24A (Protein transport protein Sec24A, UniProt O95486)
SEC24B (Protein transport protein Sec24B, UniProt O95487)
SEC24C (Protein transport protein Sec24C, UniProt P53992)
SEC23A (Protein transport protein Sec23A, UniProt Q15436)
SEC23B (Protein transport protein Sec23B, UniProt Q15437)
KIAA1217 (Sickle tail protein homolog, UniProt Q5T5P2)
HSCB (Iron-sulfur cluster co-chaperone protein HscB, UniProt Q8IWL3)
SMG7 (Nonsense-mediated mRNA decay factor SMG7, UniProt Q92540)
PRRC1 (Protein PRRC1, UniProt Q96M27)
RUBCNL (Protein associated with UVRAG as autophagy enhancer, UniProt Q9H714)
SRA1 (Steroid receptor RNA activator 1, UniProt Q9HD15)
TRPC5 (Short transient receptor potential channel 5, UniProt Q9UL62)
SEC23IP (SEC23-interacting protein, UniProt Q9Y6Y8)

hu.MAP: huMAP3_13535.1
Evidence: machine learning method evidence used in automatic assertion (ECO:0008004)